Organism: Setaria viridis
Source: PlantRegMap
Method: promoter motif matches that lie in conserved elements or pass the FunTFBS conservation filter

Targets with a functional binding site (FunTFBS) (10):
Sevir.2G286500, Sevir.2G300000, Sevir.2G322000, Sevir.3G230400, Sevir.3G371600, Sevir.5G090200, Sevir.6G117400, Sevir.7G154600, Sevir.9G037800, Sevir.9G197900

Targets with a motif in a conserved element (21):
Sevir.2G139600, Sevir.4G290700, Sevir.5G256000, Sevir.3G024700, Sevir.8G194500, Sevir.5G165800, Sevir.5G314200, Sevir.7G177100, Sevir.7G275900, Sevir.6G207500, Sevir.8G143000, Sevir.2G139500, Sevir.7G297500, Sevir.5G401500, Sevir.5G303600, Sevir.5G459600, Sevir.9G339700, Sevir.9G144900, Sevir.5G266800, Sevir.1G012800, Sevir.3G174200

Regulon: Sevir.5G359100 targets
